Pentose and glucuronate interconversions - Pikeienuella piscinae
KEGG pathway hdh00040
Organism: Pikeienuella piscinae (Prokaryotes > Bacteria > Alphaproteobacteria > Pikeienuella)
Genes are placed on KEGG's reference pathway by orthology. The organism may not use every step.
Class: Metabolism > Carbohydrate metabolism

## Glucuronate degradation, glucuronate => pyruvate + glyceraldehyde-3P (module M00061, complete in this genome)
Step 1: D-Glucuronate <=> D-Fructuronate (R01482, EC 5.3.1.12). Catalysed by glucuronate isomerase: uxaC (G5B40_07115).
Step 2: D-Fructuronate <=> D-Mannonate. D-Mannonate + NAD+ <=> D-Fructuronate + NADH + H+ (R02454, EC 1.1.1.57). Catalysed by fructuronate reductase: G5B40_07120.
Step 3: D-Mannonate <=> 2-Dehydro-3-deoxy-D-gluconate. D-Mannonate <=> 2-Dehydro-3-deoxy-D-gluconate + H2O (R05606, EC 4.2.1.8). Catalysed by mannonate dehydratase: uxuA (G5B40_07125).
Step 4: 2-Dehydro-3-deoxy-D-gluconate <=> 2-Dehydro-3-deoxy-6-phospho-D-gluconate. ATP + 2-Dehydro-3-deoxy-D-gluconate <=> ADP + 2-Dehydro-3-deoxy-6-phospho-D-gluconate (R01541, EC 2.7.1.45). Catalysed by 2-dehydro-3-deoxygluconokinase: G5B40_19315.
Step 5: 2-Dehydro-3-deoxy-6-phospho-D-gluconate <=> Pyruvate + D-Glyceraldehyde 3-phosphate. 2-Dehydro-3-deoxy-6-phospho-D-gluconate <=> D-Glyceraldehyde 3-phosphate + Pyruvate (R05605, EC 4.1.2.14). Catalysed by 2-dehydro-3-deoxyphosphogluconate aldolase / (4S)-4-hydroxy-2-oxoglutarate aldolase: eda (G5B40_10410).

## Further reactions
  UDP-glucose <=> UDP-glucuronate. UDP-glucose + H2O + 2 NAD+ <=> UDP-glucuronate + 2 NADH + 2 H+ (R00286, EC 1.1.1.22). Catalysed by UDPglucose 6-dehydrogenase: G5B40_08470.
  D-Glucose 1-phosphate => UDP-glucose. UTP + D-Glucose 1-phosphate <=> Diphosphate + UDP-glucose (R00289, EC 2.7.7.9). Catalysed by UTP--glucose-1-phosphate uridylyltransferase: galU (G5B40_16495).
  D-Galacturonate <=> D-Tagaturonate (R01983, EC 5.3.1.12). Catalysed by glucuronate isomerase: uxaC.
  D-Altronate => 2-Dehydro-3-deoxy-D-gluconate. D-Altronate <=> 2-Dehydro-3-deoxy-D-gluconate + H2O (R01540, EC 4.2.1.7). Catalysed by altronate dehydratase small subunit: G5B40_12430; altronate dehydratase large subunit: G5B40_12435, G5B40_12450.
  D-Xylose => D-Xylonolactone. D-Xylose + NAD+ <=> D-Xylonolactone + NADH + H+ (R01429, EC 1.1.1.175). Catalysed by D-xylose 1-dehydrogenase: G5B40_07975.
  D-Xylonate <=> 2-Dehydro-3-deoxy-D-xylonate. D-Xylonate <=> 2-Dehydro-3-deoxy-D-xylonate + H2O (R02429, EC 4.2.1.82). Catalysed by xylonate dehydratase: G5B40_10025.
  D-Ribulose 5-phosphate <=> D-Xylulose 5-phosphate (R01529, EC 5.1.3.1). Catalysed by ribulose-phosphate 3-epimerase: G5B40_13335.
  L-Ribulose 5-phosphate <=> L-Xylulose 5-phosphate (R03244, EC 5.1.3.22). Catalysed by L-ribulose-5-phosphate 3-epimerase: G5B40_11470.

## Modules complete in this genome
  Glucuronate degradation, glucuronate => pyruvate + glyceraldehyde-3P (M00061)
